Organism: Nothobranchius furzeri. Proteins placed by automatic annotation (unreviewed entries).

Sub-pathway: dimethylallyl diphosphate from isopentenyl diphosphate
Step 1 of 1: isopentenyl-diphosphate Delta-isomerase (EC 5.3.3.2). Genes: IDI2 (A0A1A8UGC9)
  isopentenyl diphosphate = dimethylallyl diphosphate [RHEA:23284]

Pathway: dimethylallyl diphosphate biosynthesis (isoprenoid biosynthesis) in Nothobranchius furzeri.
